MapMan bin: Protein homeostasis > protein quality control > ER Quality Control (ERQC) machinery > calnexin/calreticulin chaperone system > alpha-1,2 mannosidase (MNS)
Species: Helianthus annuus
Database: MapMan bin assignment (PLAZA 5.0)
Identifier: 19.1.1.1.3
Parent bin: Protein homeostasis > protein quality control > ER Quality Control (ERQC) machinery > calnexin/calreticulin chaperone system

Genes assigned to this bin (2):
- HanXRQChr04g0116441
- HanXRQChr15g0481961
